Cell wall organisation > hemicellulose > xylan > biosynthesis > xylosyltransferase activities
Ananas comosus, MapMan bin assignment (PLAZA 5.0)

Identifier: 21.2.2.1.3
Parent bin: Cell wall organisation > hemicellulose > xylan > biosynthesis
Child terms with annotated genes: Cell wall organisation > hemicellulose > xylan > biosynthesis > xylosyltransferase activities > xylosyltransferase (IRX9) (6); Cell wall organisation > hemicellulose > xylan > biosynthesis > xylosyltransferase activities > xylosyltransferase (IRX10) (2); Cell wall organisation > hemicellulose > xylan > biosynthesis > xylosyltransferase activities > xylosyltransferase (IRX14) (2); Cell wall organisation > hemicellulose > xylan > biosynthesis > xylosyltransferase activities > xylan beta-1,2-xylosyltransferase (2)

Cell wall organisation > hemicellulose > xylan > biosynthesis > xylosyltransferase activities > xylosyltransferase (IRX9) (6):
Aco014086, LOC109724186, LOC109709022, Aco030383, LOC109722327, Aco021302

Cell wall organisation > hemicellulose > xylan > biosynthesis > xylosyltransferase activities > xylosyltransferase (IRX10) (2):
Aco006680 LOC109726552

Cell wall organisation > hemicellulose > xylan > biosynthesis > xylosyltransferase activities > xylosyltransferase (IRX14) (2):
- Aco011476
- Aco020527

Cell wall organisation > hemicellulose > xylan > biosynthesis > xylosyltransferase activities > xylan beta-1,2-xylosyltransferase (2):
- Aco012680
- Aco021833
